Lipoic acid metabolism - Roseobacter algicola (ex Choi et al. 2025) (nom. illeg.)
KEGG pathway ralg00785
Organism: Roseobacter algicola (ex Choi et al. 2025) (nom. illeg.) (Prokaryotes > Bacteria > Alphaproteobacteria > Roseobacter)
Genes are placed on KEGG's reference pathway by orthology. The organism may not use every step.
Only part of this genome's gene assignments is listed here.
Class: Metabolism > Metabolism of cofactors and vitamins

## Lipoic acid biosynthesis, plants and bacteria, octanoyl-ACP => dihydrolipoyl-E2/H (module M00881, complete in this genome)
1. Octanoyl-[acp] => [Lipoyl-carrier protein E2]-N6-octanoyl-L-lysine. Reaction R12427.
2. [Lipoyl-carrier protein E2]-N6-octanoyl-L-lysine => Enzyme N6-(dihydrolipoyl)lysine. [Lipoyl-carrier protein E2]-N6-octanoyl-L-lysine + [Fe-S] cluster scaffold protein carrying a [4Fe-4S]2+ cluster + 2 S-Adenosyl-L-methionine + 2 Reduced [2Fe-2S] ferredoxin + 8 H+ <=> Enzyme N6-(dihydrolipoyl)lysine + [Fe-S] cluster scaffold protein + 2 Hydrogen sulfide + 4 Fe2+ + 2 L-Methionine + 2 5'-Deoxyadenosine + 2 Oxidized [2Fe-2S] ferredoxin (R12423, EC 2.8.1.8). Catalysed by lipoyl synthase: lipA (AB4K19_006660).
3. From the substrate of step 1: Octanoyl-[acp] => [Glycine cleavage system H]-N6-octanoyl-L-lysine. Reaction R12428.
4. [Glycine cleavage system H]-N6-octanoyl-L-lysine => Dihydrolipoylprotein. [Glycine cleavage system H]-N6-octanoyl-L-lysine + [Fe-S] cluster scaffold protein carrying a [4Fe-4S]2+ cluster + 2 S-Adenosyl-L-methionine + 2 Reduced [2Fe-2S] ferredoxin + 8 H+ <=> Dihydrolipoylprotein + [Fe-S] cluster scaffold protein + 2 Hydrogen sulfide + 4 Fe2+ + 2 L-Methionine + 2 5'-Deoxyadenosine + 2 Oxidized [2Fe-2S] ferredoxin (R12424, EC 2.8.1.8). Catalysed by lipoyl synthase: lipA.

## Further reactions
* Pyruvate + Thiamin diphosphate => 2-(alpha-Hydroxyethyl)thiamine diphosphate. Pyruvate + Thiamin diphosphate <=> 2-(alpha-Hydroxyethyl)thiamine diphosphate + CO2 (R00014, EC 1.2.4.1). Catalysed by pyruvate dehydrogenase E1 component subunit alpha: pdhA (AB4K19_005375).
* 2-(alpha-Hydroxyethyl)thiamine diphosphate + Enzyme N6-(lipoyl)lysine <=> [Dihydrolipoyllysine-residue acetyltransferase] S-acetyldihydrolipoyllysine + Thiamin diphosphate (R03270, EC 1.2.4.1). Catalysed by pyruvate dehydrogenase E1 component subunit alpha: pdhA.
* Enzyme N6-(dihydrolipoyl)lysine <=> Enzyme N6-(lipoyl)lysine. Enzyme N6-(dihydrolipoyl)lysine + NAD+ <=> Enzyme N6-(lipoyl)lysine + NADH + H+ (R07618, EC 1.8.1.4). Catalysed by dihydrolipoyl dehydrogenase: lpdA (AB4K19_002055), lpdA (AB4K19_005450).
* Dihydrolipoylprotein <=> Lipoylprotein. Dihydrolipoylprotein + NAD+ <=> Lipoylprotein + NADH + H+ (R03815, EC 1.8.1.4). Catalysed by dihydrolipoyl dehydrogenase: lpdA.
* [Dihydrolipoyllysine-residue succinyltransferase] S-glutaryldihydrolipoyllysine => Enzyme N6-(dihydrolipoyl)lysine + Glutaryl-CoA. Glutaryl-CoA + Enzyme N6-(dihydrolipoyl)lysine <=> CoA + [Dihydrolipoyllysine-residue succinyltransferase] S-glutaryldihydrolipoyllysine (R02571, EC 2.3.1.61). Catalysed by 2-oxoglutarate dehydrogenase E2 component (dihydrolipoamide succinyltransferase): odhB (AB4K19_002070).
* [Dihydrolipoyllysine-residue succinyltransferase] S-succinyldihydrolipoyllysine => Succinyl-CoA + Enzyme N6-(dihydrolipoyl)lysine. Succinyl-CoA + Enzyme N6-(dihydrolipoyl)lysine <=> CoA + [Dihydrolipoyllysine-residue succinyltransferase] S-succinyldihydrolipoyllysine (R02570, EC 2.3.1.61). Catalysed by 2-oxoglutarate dehydrogenase E2 component (dihydrolipoamide succinyltransferase): odhB.

## Modules complete in this genome
* Lipoic acid biosynthesis, plants and bacteria, octanoyl-ACP => dihydrolipoyl-E2/H (M00881)
